Vesicle trafficking > endocytic trafficking > Retromer-mediated protein recycling > Retromer complex
Malus domestica, MapMan bin assignment (PLAZA 5.0)

Identifier: 22.4.2.1
Parent bin: Vesicle trafficking > endocytic trafficking > Retromer-mediated protein recycling
Child terms with annotated genes: Vesicle trafficking > endocytic trafficking > Retromer-mediated protein recycling > Retromer complex > component VPS35 (3); Vesicle trafficking > endocytic trafficking > Retromer-mediated protein recycling > Retromer complex > component VPS29 (2); Vesicle trafficking > endocytic trafficking > Retromer-mediated protein recycling > Retromer complex > component VPS26 (2); Vesicle trafficking > endocytic trafficking > Retromer-mediated protein recycling > Retromer complex > component VPS26c (1)

Vesicle trafficking > endocytic trafficking > Retromer-mediated protein recycling > Retromer complex > component VPS35 (3):
- MD02G1126400
- MD15G1010200
- MD15G1242400

Vesicle trafficking > endocytic trafficking > Retromer-mediated protein recycling > Retromer complex > component VPS29 (2):
MD14G1197000, MD06G1190100

Vesicle trafficking > endocytic trafficking > Retromer-mediated protein recycling > Retromer complex > component VPS26 (2):
- MD01G1225600
- MD07G1296100

Vesicle trafficking > endocytic trafficking > Retromer-mediated protein recycling > Retromer complex > component VPS26c (1):
MD06G1227700
